EMBL GEMs Paraburkholderia rhizoxinica HKI 454: Transport, Outer Membrane
Organism: Paraburkholderia rhizoxinica HKI 454
15 reactions and 3 genes.
The model file names no subsystems; reactions are grouped by the subsystem or pathway that their identifiers have in BiGG, VMH, KEGG or MetaCyc, so a group may be only a fragment of its pathway.

1. Ketogluconate transport via diffusion  extracellular to periplasm
   2-Dehydro-D-gluconate [extracellular space] <-> 2-Dehydro-D-gluconate [periplasm]

2. 4-hydroxybenzaldehyde transport via diffusion (extracellular to periplasm)
   4-Hydroxybenzaldehyde [extracellular space] <-> 4-Hydroxybenzaldehyde [periplasm]
   Genes: WP_013435788.1 or WP_041753102.1

3. Arsenate transporter (extracellular to periplasm)
   Arsenate [extracellular space] <-> Arsenate [periplasm]
   Genes: WP_013435788.1 or WP_041753102.1

4. Benzyl alcohol transport via diffusion (extraorganism to periplasm)
   Benzyl alcohol [periplasm] <-> Benzyl alcohol [extracellular space]
   Genes: WP_013435788.1 or WP_041753102.1

5. Catechol transport via diffusion  extracellular to periplasm
   Catechol [extracellular space] <-> Catechol [periplasm]

6. CHOLS LPAREN ex RPAREN
   Choline sulfate [extracellular space] <-> Choline sulfate [periplasm]
   Genes: WP_041754087.1

7. Cromate transport via diffusion (extracellular to periplasm)
   Chromate [extracellular space] <-> Chromate [periplasm]
   Genes: WP_013435788.1 or WP_041753102.1

8. Fe-enterobactin transport via ton system (extracellular)
   Fe-enterobactin [extracellular space] + H+ [periplasm] -> H+ [cytosol] + Fe-enterobactin [periplasm]

9. Guanine transport via diffusion (extracellular to periplasm)
   Guanine [extracellular space] <-> Guanine [periplasm]
   Genes: WP_013435788.1 or WP_041753102.1

10. 4-hydroxyphenylacetate transport via diffusion (extracellular to periplasm)
   4-Hydroxyphenylacetate [extracellular space] <-> 4-Hydroxyphenylacetate [periplasm]

11. Isobutyrate transport via diffusion (extracellular to periplasm)
   Isobutyrate [extracellular space] <-> Isobutyrate [periplasm]
   Genes: WP_013435788.1 or WP_041753102.1

12. KDO(2)-lipid IV A transport via vector (periplasm to extracellular)
   KDO(2)-lipid IV(A) [periplasm] -> KDO(2)-lipid IV(A) [extracellular space]

13. Toluene  outer membrane porin transport
   Toluene [extracellular space] <-> Toluene [periplasm]
   Genes: WP_013435788.1 or WP_041753102.1

14. Vanillin transport via diffusion  extracellular to periplasm
   Vanillin [extracellular space] <-> Vanillin [periplasm]

15. Vanillate transport via diffusion  extracellular to periplasm
   Vanillate [extracellular space] <-> Vanillate [periplasm]